Transport, Outer Membrane Porin in Streptacidiphilus melanogenes NBRC 103184
Subsystem of EMBL GEMs Streptacidiphilus melanogenes NBRC 103184, a genome-scale metabolic model of Streptacidiphilus melanogenes NBRC 103184. It holds 28 reactions and 1 gene.
The model file names no subsystems; reactions are grouped by the subsystem or pathway that their identifiers have in BiGG, VMH, KEGG or MetaCyc, so a group may be only a fragment of its pathway.

- 3 Hydroxyphenylacetic acid [extracellular space] <=> 3 Hydroxyphenylacetic acid [periplasm]. 3 hydroxyphenylacetic acid transport via diffusion extracellular to periplasm, encoded by WP_084724720.1.
- N-Acetyl-D-glucosamine [extracellular space] <=> N-Acetyl-D-glucosamine [periplasm]. N-Acetyl-D-glucosamine transport via diffusion (extracellular to periplasm), no gene assigned.
- Adenine [extracellular space] <=> Adenine [periplasm]. Adenine transport via diffusion (extracellular to periplasm), no gene assigned.
- D-Alanyl-D-alanine [extracellular space] <=> D-Alanyl-D-alanine [periplasm]. D-alanyl-D-alanine (DalaDala) transport via diffusion (extracellular to periplasm), no gene assigned.
- N-Acetyl-D-glucosamine(anhydrous)N-Acetylmuramic acid [extracellular space] <=> N-Acetyl-D-glucosamine(anhydrous)N-Acetylmuramic acid [periplasm]. GlcNAc-anhMurNAc transport via diffusion (extracellular to periplasm), no gene assigned.
- Calcium [extracellular space] <=> Calcium [periplasm]. Calcium (Ca+2) transport via diffusion (extracellular to periplasm) (EC 3.6.3.8), no gene assigned.
- Cellobiose [extracellular space] <=> Cellobiose [periplasm]. Cellobiose transport transport via diffusion extracellular to periplasm, encoded by WP_084724720.1.
- Cellobiose [periplasm] => Cellobiose [cytosol]. Cellobiose transport via permease, no gene assigned.
- Chloride [extracellular space] <=> Chloride [periplasm]. Chloride (Cl-1) transport via diffusion (extracellular to periplasm), no gene assigned.
- D Arabinose [extracellular space] <=> D Arabinose [periplasm]. D-arabinose transport via diffusion (extracellular to periplasm), encoded by WP_084724720.1.
- Decanoate (n-C10:0) [extracellular space] <=> Decanoate (n-C10:0) [periplasm]. Decanoate transport via diffusion (extracellular to periplasm), no gene assigned.
- Fe2+ [extracellular space] <=> Fe2+ [periplasm]. Iron (II) transport via diffusion (extracellular to periplasm), no gene assigned.
- D-Glucose [extracellular space] <=> D-Glucose [periplasm]. Glucose transport via diffusion (extracellular to periplasm), no gene assigned.
- D-Glucuronate [extracellular space] <=> D-Glucuronate [periplasm]. D-glucuronat transport via diffusion (extracellular to periplasm), no gene assigned.
- H2O [extracellular space] <=> H2O [periplasm]. H2O transport via diffusion (extracellular to periplasm), spontaneous (no gene).
- 3-hydroxycinnamic acid [extracellular space] <=> 3-hydroxycinnamic acid [periplasm]. 3-hydroxycinnamic acid transport via diffusion (extracellular to periplasm), no gene assigned.
- L-Histidine [extracellular space] <=> L-Histidine [periplasm]. L-histidine transport via diffusion (extracellular to periplasm), no gene assigned.
- 3-(3-hydroxy-phenyl)propionate [extracellular space] <=> 3-(3-hydroxy-phenyl)propionate [periplasm]. 3-(3-hydroxyphenyl)propionate transport via diffusion (extracellular to periplasm), no gene assigned.
- Methanesulfonate [extracellular space] <=> Methanesulfonate [periplasm]. Methanesulfonate transport via diffusion (extracellular to periplasm), no gene assigned.
- Ammonium [extracellular space] <=> Ammonium [periplasm]. Ammonia transport via diffusion (extracellular to periplasm), spontaneous (no gene).
- Nickel [extracellular space] <=> Nickel [periplasm]. Nickel transport via diffusion (extracellular to periplasm), no gene assigned.
- Octanoate (n-C8:0) [extracellular space] <=> Octanoate (n-C8:0) [periplasm]. Octanoate transport via diffusion (extracellular to periplasm), no gene assigned.
- Raffinose [extracellular space] <=> Raffinose [periplasm]. Raffinose transport transport via diffusion extracellular to periplasm, encoded by WP_084724720.1.
- D-Ribose [extracellular space] <=> D-Ribose [periplasm]. Ribose transport via diffusion (extracellular to periplasm), no gene assigned.
- Shikimate [extracellular space] <=> Shikimate [periplasm]. Shikimate transport via diffusion (extracellular to periplasm), no gene assigned.
- D-tartrate [extracellular space] <=> D-tartrate [periplasm]. D-tartrate transport via diffusion (extracellular to periplasm), no gene assigned.
- Taurine [extracellular space] <=> Taurine [periplasm]. Taurine transport via diffusion (extracellular to periplasm), no gene assigned.
- Uracil [extracellular space] <=> Uracil [periplasm]. Uracil transport via diffusion (extracellular to periplasm), no gene assigned.